Selective Synthesis of Azoloyl NH-1,2,3-Triazoles and Azolyl Diazoketones: Experimental and Computational Insights
Selective Synthesis of Azoloyl NH-1,2,3-Triazoles and Azolyl Diazoketones: Experimental and Computational Insights. Yuri M. Shafran, et al. ACS Omega. 2022 Feb 15;7(6):5008-5031. PMC8851643, F3

Computational evaluation of the reaction mechanism for the formation of NH-1,2,3-triazoles 4a (black pathway) and its isomer 13 (blue pathway) calculated at the (SMD)-M06-2X/6-311+G(d,p)//M06-2X/6-31G(d) level of theory at 298.15 K in 1,4-dioxane, showing important selected transition-state geometries.
